Organism: Physcomitrium patens
Source: MapMan bin assignment (PLAZA 5.0)

Genes assigned to this bin (2):
- Pp3c15_22810
- LOC112287160 (elongator complex protein 4)

MapMan bin: RNA biosynthesis > RNA polymerase II-dependent transcription > transcription elongation > ELONGATOR transcription elongation complex > component ELP4
Identifier: 15.3.5.2.4
Parent bin: RNA biosynthesis > RNA polymerase II-dependent transcription > transcription elongation > ELONGATOR transcription elongation complex
